A KEGG organism pathway
Organism: Virgibacillus salarius (Prokaryotes > Bacteria > Bacilli > Virgibacillus)
Projected from a reference pathway through KEGG orthologs, so not all of it need apply to this organism.
Only part of this genome's gene assignments is listed here.

[Genes]
rpoE (PD280_09410): DNA-directed RNA polymerase subunit delta [K03048]
rpoZ (PD280_18350): DNA-directed RNA polymerase subunit omega [K03060; EC 2.7.7.6]

The pathway described above: RNA polymerase - Virgibacillus salarius
KEGG pathway vss03020
Class: Genetic Information Processing > Transcription
